Organism: Haloplasma contractile SSD-17B. Proteins placed by automatic annotation (unreviewed entries).

Sub-pathway: CDP-diacylglycerol from sn-glycerol 3-phosphate
Step 3 of 3: phosphatidate cytidylyltransferase (EC 2.7.7.41). Genes: cdsA (HLPCO_000125, U2FR59)
  a 1,2-diacyl-sn-glycero-3-phosphate + CTP + H(+) = a CDP-1,2-diacyl-sn-glycerol + diphosphate [RHEA:16229]

Pathway: CDP-diacylglycerol biosynthesis (phospholipid metabolism) in Haloplasma contractile SSD-17B.
